MapMan bin: Nucleotide metabolism > purines > GMP biosynthesis
Species: Daucus carota
Database: MapMan bin assignment (PLAZA 5.0)
Identifier: 6.1.2
Parent bin: Nucleotide metabolism > purines
Child terms with annotated genes: Nucleotide metabolism > purines > GMP biosynthesis > AMP deaminase activities (4); Nucleotide metabolism > purines > GMP biosynthesis > IMP dehydrogenase (IMPDH) (1); Nucleotide metabolism > purines > GMP biosynthesis > GMP synthetase (GMPS) (3)

Nucleotide metabolism > purines > GMP biosynthesis > AMP deaminase activities (4):
DCAR_008137, DCAR_018689, DCAR_026595, DCAR_008623

Nucleotide metabolism > purines > GMP biosynthesis > IMP dehydrogenase (IMPDH) (1):
DCAR_016845

Nucleotide metabolism > purines > GMP biosynthesis > GMP synthetase (GMPS) (3):
DCAR_008399, DCAR_006739, DCAR_006738
